Benzoate degradation in unclassified Clostridiales 4 (metagenomic species pangenome msp_1905)
Subsystem of Gut microbiome atlas model msp_1905, a genome-scale metabolic model of unclassified Clostridiales 4 (metagenomic species pangenome msp_1905). It holds 6 reactions.
The model file names no subsystems; reactions are grouped by the subsystem or pathway that their identifiers have in BiGG, VMH, KEGG or MetaCyc, so a group may be only a fragment of its pathway.

reaction | equation | compartment | EC | gene rule | PMID
4-hydroxybenzoate,NADH:oxygen oxidoreductase (3-hydroxylating) | NADPH + O2 + H+ + 4-Hydroxybenzoate → H2O + NADP + Protocatechuate | cytosol | 1.14.13.2, 1.14.13.33 | - | -
Protocatechuate:oxygen 3,4-oxidoreductase (decyclizing) | O2 + Protocatechuate → 2 H+ + 3-Carboxy-cis,cis-muconate | cytosol | 1.13.11.3 | - | -
2-Carboxy-2,5-dihydro-5-oxofuran-2-acetate lyase (decyclizing) | 4-Carboxymuconolactone ⇌ H+ + 3-Carboxy-cis,cis-muconate | cytosol | 5.5.1.2 | - | -
4-Carboxymuconolactone carboxy-lyase | H+ + 4-Carboxymuconolactone ⇌ CO2 + 3-oxoadipate-enol-lactone | cytosol | 4.1.1.44 | - | -
4-Carboxymethylbut-3-en-4-olide enol-lactonohydrolase | H2O + 3-oxoadipate-enol-lactone → H+ + 3-Oxoadipate | cytosol | 3.1.1.24 | - | -
Succinyl-CoA:3-oxoadipate CoA-transferase | Succinyl-CoA + 3-Oxoadipate ⇌ Succinate + 3-Oxoadipyl-CoA | cytosol | 2.8.3.6 | - | -